One subsystem of EMBL GEMs Croceibacter atlanticus HTCC2559, a genome-scale metabolic model of Croceibacter atlanticus HTCC2559: 49 reactions and 3 genes.
The model file names no subsystems; reactions are grouped by the subsystem or pathway that their identifiers have in BiGG, VMH, KEGG or MetaCyc, so a group may be only a fragment of its pathway.

1. Acetate transport via diffusion (extracellular to periplasm)
   Acetate [extracellular space] <-> Acetate [periplasm]
   Genes: CA2559_RS01785 or CA2559_RS03200

2. GlcNAc-anhMurNAc transport via diffusion (extracellular to periplasm)
   N-Acetyl-D-glucosamine(anhydrous)N-Acetylmuramic acid [extracellular space] <-> N-Acetyl-D-glucosamine(anhydrous)N-Acetylmuramic acid [periplasm]

3. Arsenite transport via diffusion (extracellular to periplasm)
   Arsenite [extracellular space] <-> Arsenite [periplasm]

4. Butyrate transport via diffusion (extracellular to periplasm)
   Butyrate (n-C4:0) [extracellular space] <-> Butyrate (n-C4:0) [periplasm]
   Genes: CA2559_RS01785 or CA2559_RS03200

5. Calcium (Ca+2) transport via diffusion (extracellular to periplasm), EC 3.6.3.8
   Calcium [extracellular space] <-> Calcium [periplasm]
   Genes: CA2559_RS01785 or CA2559_RS03200

6. Cadmium (Cd+2) transport via diffusion (extracellular to periplasm)
   Cadmium [extracellular space] <-> Cadmium [periplasm]
   Genes: CA2559_RS01785 or CA2559_RS03200

7. Chloride (Cl-1) transport via diffusion (extracellular to periplasm)
   Chloride [extracellular space] <-> Chloride [periplasm]
   Genes: CA2559_RS01785 or CA2559_RS03200

8. CO2 transport via diffusion (extracellular to periplasm)
   CO2 [extracellular space] <-> CO2 [periplasm]
   Genes: CA2559_RS01785 or CA2559_RS03200

9. Copper (Cu+2) transport via diffusion (extracellular to periplasm)
   Cu2+ [extracellular space] <-> Cu2+ [periplasm]
   Genes: CA2559_RS01785 or CA2559_RS03200

10. Copper (Cu+1) transport via diffusion (extracellular to periplasm)
   Cu+ [extracellular space] <-> Cu+ [periplasm]
   Genes: CA2559_RS01785 or CA2559_RS03200

11. D-Alanine transport via diffusion (extracellular to periplasm)
   D-Alanine [extracellular space] <-> D-Alanine [periplasm]

12. Ethanol transport via diffusion (extracellular to periplasm)
   Ethanol [extracellular space] <-> Ethanol [periplasm]
   Genes: CA2559_RS01785 or CA2559_RS03200

13. Iron (II) transport via diffusion (extracellular to periplasm)
   Fe2+ [extracellular space] <-> Fe2+ [periplasm]
   Genes: CA2559_RS01785 or CA2559_RS03200

14. Iron (III) transport via diffusion (extracellular to periplasm)
   Fe3+ [extracellular space] <-> Fe3+ [periplasm]
   Genes: CA2559_RS01785 or CA2559_RS03200

15. Formate transport via diffusion (extracellular to periplasm)
   Formate [extracellular space] <-> Formate [periplasm]
   Genes: CA2559_RS01785 or CA2559_RS03200

16. Glycero-3-phosphoethanolamine transport via diffusion (extracellular to periplasm)
   Sn-Glycero-3-phosphoethanolamine [extracellular space] <-> Sn-Glycero-3-phosphoethanolamine [periplasm]

17. D-galacturonate transport via diffusion (extracellular to periplasm)
   D-Galacturonate [extracellular space] <-> D-Galacturonate [periplasm]
   Genes: CA2559_RS01785 or CA2559_RS03200

18. D-gluconate transport via diffusion (extracellular to periplasm)
   D-Gluconate [extracellular space] <-> D-Gluconate [periplasm]

19. Glucose transport via diffusion (extracellular to periplasm)
   D-Glucose [extracellular space] <-> D-Glucose [periplasm]

20. D-glucuronat transport via diffusion (extracellular to periplasm)
   D-Glucuronate [extracellular space] <-> D-Glucuronate [periplasm]
   Genes: CA2559_RS01785 or CA2559_RS03200

21. L-glutamine transport via diffusion (extracellular to periplasm)
   L-Glutamine [extracellular space] <-> L-Glutamine [periplasm]

22. Glycerol transport via diffusion (extracellular to periplasm)
   Glycerol [extracellular space] <-> Glycerol [periplasm]
   Genes: CA2559_RS01785 or CA2559_RS03200

23. Glutathione transport via diffusion (extracellular to periplasm)
   Reduced glutathione [extracellular space] <-> Reduced glutathione [periplasm]

24. H2O transport via diffusion (extracellular to periplasm)
   H2O [extracellular space] <-> H2O [periplasm]
   Genes: CA2559_RS01785 or CA2559_RS03200 or CA2559_RS04515 (can also be spontaneous)

25. H2s transport via diffusion (extracellular to periplasm)
   Hydrogen sulfide [extracellular space] <-> Hydrogen sulfide [periplasm]

26. Hydrogen transport via diffusion (extracellular to periplasm)
   H2 [extracellular space] <-> H2 [periplasm]
   Genes: CA2559_RS01785 or CA2559_RS03200

27. Proton transport via diffusion (extracellular to periplasm)
   H+ [extracellular space] <-> H+ [periplasm]
   Genes: CA2559_RS01785 or CA2559_RS03200

28. Hypoxanthine transport via diffusion (extracellular to periplasm)
   Hypoxanthine [extracellular space] <-> Hypoxanthine [periplasm]
   Genes: CA2559_RS01785 or CA2559_RS03200

29. L-isoleucine transport via diffusion (extracellular to periplasm)
   L-Isoleucine [extracellular space] <-> L-Isoleucine [periplasm]
   Genes: CA2559_RS01785 or CA2559_RS03200

30. Potassium transport via diffusion (extracellular to periplasm)
   Potassium [extracellular space] <-> Potassium [periplasm]
   Genes: CA2559_RS01785 or CA2559_RS03200

31. L-alanyl-L-glutamate transport via diffusion (extracellular to periplasm)
   L-alanine-L-glutamate [extracellular space] <-> L-alanine-L-glutamate [periplasm]

32. L-leucine transport via diffusion (extracellular to periplasm)
   L-Leucine [extracellular space] <-> L-Leucine [periplasm]
   Genes: CA2559_RS01785 or CA2559_RS03200

33. L-lysine transport via diffusion (extracellular to periplasm)
   L-Lysine [extracellular space] <-> L-Lysine [periplasm]
   Genes: CA2559_RS01785 or CA2559_RS03200

34. Methanol transport via diffusion (extracellular to periplasm)
   Methanol [extracellular space] <-> Methanol [periplasm]
   Genes: CA2559_RS01785 or CA2559_RS03200

35. Magnesium (Mg+2) transport via diffusion (extracellular to periplasm)
   Magnesium [extracellular space] <-> Magnesium [periplasm]
   Genes: CA2559_RS01785 or CA2559_RS03200

36. Sodium transport via diffusion (extracellular to periplasm)
   Sodium [extracellular space] <-> Sodium [periplasm]
   Genes: CA2559_RS01785 or CA2559_RS03200

37. Ammonia transport via diffusion (extracellular to periplasm)
   Ammonium [extracellular space] <-> Ammonium [periplasm]
   Genes: CA2559_RS01785 or CA2559_RS03200 (can also be spontaneous)

38. Nickel transport via diffusion (extracellular to periplasm)
   Nickel [extracellular space] <-> Nickel [periplasm]
   Genes: CA2559_RS01785 or CA2559_RS03200

39. Nitrite transport via diffusion (extracellular to periplasm)
   Nitrite [extracellular space] <-> Nitrite [periplasm]
   Genes: CA2559_RS01785 or CA2559_RS03200

40. Nitrate transport via diffusion (extracellular to periplasm)
   Nitrate [extracellular space] <-> Nitrate [periplasm]
   Genes: CA2559_RS01785 or CA2559_RS03200

41. Phosphate transport via diffusion (extracellular to periplasm)
   Phosphate [extracellular space] <-> Phosphate [periplasm]
   Genes: CA2559_RS01785 or CA2559_RS03200

42. Propionate transport via diffusion
   Propionate (n-C3:0) [extracellular space] <-> Propionate (n-C3:0) [periplasm]
   Genes: CA2559_RS01785 or CA2559_RS03200

43. L-Prolinylglycine transport via diffusion (extracellular to periplasm)
   L-Prolinylglycine [extracellular space] <-> L-Prolinylglycine [periplasm]

44. Pyruvate transport via diffusion (extracellular to periplasm)
   Pyruvate [extracellular space] <-> Pyruvate [periplasm]
   Genes: CA2559_RS01785 or CA2559_RS03200

45. Sulfite transport via diffusion (extracellular to periplasm)
   Sulfite [extracellular space] <-> Sulfite [periplasm]
   Genes: CA2559_RS01785 or CA2559_RS03200

46. Sulfate transport via diffusion (extracellular to periplasm)
   Sulfate [extracellular space] <-> Sulfate [periplasm]
   Genes: CA2559_RS01785 or CA2559_RS03200

47. Thiosulfate transport via diffusion (extracellular to periplasm)
   Thiosulfate [extracellular space] <-> Thiosulfate [periplasm]
   Genes: CA2559_RS01785 or CA2559_RS03200

48. L-valine transport via diffusion (extracellular to periplasm)
   L-Valine [extracellular space] <-> L-Valine [periplasm]
   Genes: CA2559_RS01785 or CA2559_RS03200

49. Zinc (Zn+2) transport via diffusion (extracellular to periplasm)
   Zinc [extracellular space] <-> Zinc [periplasm]
   Genes: CA2559_RS01785 or CA2559_RS03200

Genes: CA2559_RS01785, CA2559_RS03200, CA2559_RS04515

Subsystem: Transport, Outer Membrane Porin